L-isoleucine biosynthesis in Pantoea cypripedii

Class: Amino-acid biosynthesis. Proteins placed by automatic annotation (unreviewed entries).

Sub-pathway: 2-oxobutanoate from L-threonine
Step 1 of 1: threonine ammonia-lyase (EC 4.3.1.19). Genes: ilvA (HA50_19725, A0A1X1EZY9)
  L-threonine = 2-oxobutanoate + NH4(+) [RHEA:22108]

Sub-pathway: L-isoleucine from 2-oxobutanoate
Step 1 of 4: acetolactate synthase (EC 2.2.1.6). Genes: HA50_03410 (A0A1X1ER19), HA50_03415 (A0A1X1ER24), HA50_19745 (A0A1X1EZR0)
  2 pyruvate + H(+) = (2S)-2-acetolactate + CO2 [RHEA:25249]
Step 2 of 4: ketol-acid reductoisomerase (NADP(+)) (EC 1.1.1.86); ketol-acid reductoisomerase [NAD(P)(+)] (EC 1.1.1.383). Genes: ilvC (HA50_19715, A0A1X1F0B9)
  (2R)-2,3-dihydroxy-3-methylbutanoate + NADP(+) = (2S)-2-acetolactate + NADPH + H(+) [RHEA:22068]
  (2R,3R)-2,3-dihydroxy-3-methylpentanoate + NADP(+) = (S)-2-ethyl-2-hydroxy-3-oxobutanoate + NADPH + H(+) [RHEA:13493]
Step 3 of 4: dihydroxy-acid dehydratase (EC 4.2.1.9). Genes: ilvD (HA50_19730, A0A1X1EZK4)
  (2R)-2,3-dihydroxy-3-methylbutanoate = 3-methyl-2-oxobutanoate + H2O [RHEA:24809]
  (2R,3R)-2,3-dihydroxy-3-methylpentanoate = (S)-3-methyl-2-oxopentanoate + H2O [RHEA:27694]
Step 4 of 4: branched-chain-amino-acid transaminase (EC 2.6.1.42). Genes: ilvE (HA50_19735, A0A1X1EZK1)
  L-valine + 2-oxoglutarate = 3-methyl-2-oxobutanoate + L-glutamate [RHEA:24813]
  L-leucine + 2-oxoglutarate = 4-methyl-2-oxopentanoate + L-glutamate [RHEA:18321]
  L-isoleucine + 2-oxoglutarate = (S)-3-methyl-2-oxopentanoate + L-glutamate [RHEA:24801]
